Regulon: Sme2.5_01232.1_g00017.1 targets (part 6 of 6)
Species: Solanum melongena
Database: PlantRegMap
Method: promoter scan with the factor's binding motif, no further support

Genes with the motif in their promoter, continued:
Sme2.5_09887.1_g00003.1, Sme2.5_09897.1_g00002.1, Sme2.5_09907.1_g00001.1, Sme2.5_09914.1_g00003.1, Sme2.5_09921.1_g00001.1, Sme2.5_09921.1_g00004.1, Sme2.5_09924.1_g00005.1, Sme2.5_09927.1_g00001.1, Sme2.5_09934.1_g00001.1, Sme2.5_09935.1_g00001.1, Sme2.5_09941.1_g00003.1, Sme2.5_09941.1_g00004.1, Sme2.5_09948.1_g00001.1, Sme2.5_09948.1_g00004.1, Sme2.5_09957.1_g00001.1, Sme2.5_09958.1_g00003.1, Sme2.5_09969.1_g00003.1, Sme2.5_09973.1_g00003.1, Sme2.5_09977.1_g00003.1, Sme2.5_09997.1_g00004.1, Sme2.5_10005.1_g00003.1, Sme2.5_10019.1_g00002.1, Sme2.5_10025.1_g00001.1, Sme2.5_10028.1_g00001.1, Sme2.5_10029.1_g00001.1,
Sme2.5_10039.1_g00001.1, Sme2.5_10045.1_g00002.1, Sme2.5_10052.1_g00001.1, Sme2.5_10056.1_g00002.1, Sme2.5_10058.1_g00001.1, Sme2.5_10063.1_g00003.1, Sme2.5_10067.1_g00003.1, Sme2.5_10068.1_g00001.1, Sme2.5_10069.1_g00005.1, Sme2.5_10072.1_g00002.1, Sme2.5_10072.1_g00004.1, Sme2.5_10072.1_g00006.1, Sme2.5_10077.1_g00001.1, Sme2.5_10081.1_g00002.1, Sme2.5_10081.1_g00003.1, Sme2.5_10082.1_g00003.1, Sme2.5_10084.1_g00002.1, Sme2.5_10090.1_g00002.1, Sme2.5_10095.1_g00002.1, Sme2.5_10096.1_g00003.1, Sme2.5_10098.1_g00003.1, Sme2.5_10101.1_g00003.1, Sme2.5_10109.1_g00001.1, Sme2.5_10130.1_g00001.1, Sme2.5_10133.1_g00002.1,
Sme2.5_10135.1_g00001.1, Sme2.5_10144.1_g00001.1, Sme2.5_10145.1_g00003.1, Sme2.5_10149.1_g00001.1, Sme2.5_10152.1_g00001.1, Sme2.5_10152.1_g00003.1, Sme2.5_10157.1_g00001.1, Sme2.5_10173.1_g00002.1, Sme2.5_10173.1_g00003.1, Sme2.5_10173.1_g00004.1, Sme2.5_10182.1_g00001.1, Sme2.5_10187.1_g00002.1, Sme2.5_10193.1_g00002.1, Sme2.5_10195.1_g00002.1, Sme2.5_10210.1_g00002.1, Sme2.5_10218.1_g00002.1, Sme2.5_10218.1_g00003.1, Sme2.5_10232.1_g00001.1, Sme2.5_10233.1_g00002.1, Sme2.5_10236.1_g00004.1, Sme2.5_10239.1_g00002.1, Sme2.5_10245.1_g00001.1, Sme2.5_10248.1_g00003.1, Sme2.5_10255.1_g00002.1, Sme2.5_10271.1_g00001.1,
Sme2.5_10281.1_g00003.1, Sme2.5_10292.1_g00002.1, Sme2.5_10292.1_g00005.1, Sme2.5_10297.1_g00001.1, Sme2.5_10310.1_g00002.1, Sme2.5_10314.1_g00001.1, Sme2.5_10315.1_g00003.1, Sme2.5_10320.1_g00001.1, Sme2.5_10320.1_g00002.1, Sme2.5_10320.1_g00006.1, Sme2.5_10323.1_g00001.1, Sme2.5_10331.1_g00001.1, Sme2.5_10339.1_g00001.1, Sme2.5_10343.1_g00001.1, Sme2.5_10344.1_g00001.1, Sme2.5_10347.1_g00002.1, Sme2.5_10354.1_g00002.1, Sme2.5_10367.1_g00002.1, Sme2.5_10371.1_g00002.1, Sme2.5_10376.1_g00002.1, Sme2.5_10384.1_g00004.1, Sme2.5_10388.1_g00002.1, Sme2.5_10388.1_g00003.1, Sme2.5_10389.1_g00004.1, Sme2.5_10393.1_g00003.1,
Sme2.5_10394.1_g00001.1, Sme2.5_10395.1_g00001.1, Sme2.5_10396.1_g00004.1, Sme2.5_10404.1_g00001.1, Sme2.5_10408.1_g00001.1, Sme2.5_10415.1_g00004.1, Sme2.5_10432.1_g00002.1, Sme2.5_10437.1_g00003.1, Sme2.5_10456.1_g00003.1, Sme2.5_10467.1_g00002.1, Sme2.5_10468.1_g00006.1, Sme2.5_10472.1_g00002.1, Sme2.5_10476.1_g00001.1, Sme2.5_10482.1_g00001.1, Sme2.5_10482.1_g00003.1, Sme2.5_10483.1_g00003.1, Sme2.5_10486.1_g00002.1, Sme2.5_10503.1_g00001.1, Sme2.5_10506.1_g00003.1, Sme2.5_10536.1_g00002.1, Sme2.5_10537.1_g00001.1, Sme2.5_10541.1_g00003.1, Sme2.5_10543.1_g00002.1, Sme2.5_10550.1_g00001.1, Sme2.5_10557.1_g00004.1,
Sme2.5_10558.1_g00001.1, Sme2.5_10561.1_g00009.1, Sme2.5_10566.1_g00002.1, Sme2.5_10573.1_g00002.1, Sme2.5_10596.1_g00001.1, Sme2.5_10608.1_g00002.1, Sme2.5_10614.1_g00001.1, Sme2.5_10633.1_g00001.1, Sme2.5_10633.1_g00002.1, Sme2.5_10636.1_g00001.1, Sme2.5_10636.1_g00002.1, Sme2.5_10639.1_g00003.1, Sme2.5_10639.1_g00004.1, Sme2.5_10639.1_g00005.1, Sme2.5_10641.1_g00002.1, Sme2.5_10649.1_g00003.1, Sme2.5_10649.1_g00004.1, Sme2.5_10649.1_g00005.1, Sme2.5_10661.1_g00003.1, Sme2.5_10694.1_g00001.1, Sme2.5_10696.1_g00003.1, Sme2.5_10697.1_g00002.1, Sme2.5_10713.1_g00001.1, Sme2.5_10715.1_g00001.1, Sme2.5_10718.1_g00002.1,
Sme2.5_10721.1_g00003.1, Sme2.5_10722.1_g00001.1, Sme2.5_10732.1_g00002.1, Sme2.5_10739.1_g00001.1, Sme2.5_10740.1_g00002.1, Sme2.5_10740.1_g00003.1, Sme2.5_10742.1_g00004.1, Sme2.5_10744.1_g00001.1, Sme2.5_10755.1_g00004.1, Sme2.5_10760.1_g00001.1, Sme2.5_10774.1_g00002.1, Sme2.5_10779.1_g00002.1, Sme2.5_10790.1_g00001.1, Sme2.5_10792.1_g00003.1, Sme2.5_10797.1_g00001.1, Sme2.5_10812.1_g00003.1, Sme2.5_10813.1_g00001.1, Sme2.5_10815.1_g00003.1, Sme2.5_10824.1_g00002.1, Sme2.5_10827.1_g00001.1, Sme2.5_10832.1_g00002.1, Sme2.5_10838.1_g00002.1, Sme2.5_10858.1_g00001.1, Sme2.5_10869.1_g00001.1, Sme2.5_10876.1_g00003.1,
Sme2.5_10878.1_g00002.1, Sme2.5_10884.1_g00001.1, Sme2.5_10884.1_g00002.1, Sme2.5_10885.1_g00002.1, Sme2.5_10886.1_g00001.1, Sme2.5_10887.1_g00002.1, Sme2.5_10891.1_g00001.1, Sme2.5_10893.1_g00003.1, Sme2.5_10901.1_g00002.1, Sme2.5_10909.1_g00003.1, Sme2.5_10914.1_g00002.1, Sme2.5_10930.1_g00001.1, Sme2.5_10946.1_g00002.1, Sme2.5_10947.1_g00003.1, Sme2.5_10948.1_g00003.1, Sme2.5_10958.1_g00002.1, Sme2.5_10960.1_g00005.1, Sme2.5_10967.1_g00001.1, Sme2.5_10970.1_g00001.1, Sme2.5_10973.1_g00002.1, Sme2.5_10978.1_g00003.1, Sme2.5_10987.1_g00003.1, Sme2.5_10993.1_g00001.1, Sme2.5_11004.1_g00001.1, Sme2.5_11013.1_g00001.1,
Sme2.5_11016.1_g00003.1, Sme2.5_11017.1_g00002.1, Sme2.5_11022.1_g00001.1, Sme2.5_11022.1_g00003.1, Sme2.5_11031.1_g00002.1, Sme2.5_11035.1_g00002.1, Sme2.5_11042.1_g00002.1, Sme2.5_11046.1_g00003.1, Sme2.5_11051.1_g00002.1, Sme2.5_11064.1_g00002.1, Sme2.5_11077.1_g00003.1, Sme2.5_11083.1_g00003.1, Sme2.5_11093.1_g00003.1, Sme2.5_11106.1_g00001.1, Sme2.5_11132.1_g00001.1, Sme2.5_11137.1_g00002.1, Sme2.5_11143.1_g00001.1, Sme2.5_11146.1_g00001.1, Sme2.5_11175.1_g00004.1, Sme2.5_11177.1_g00002.1, Sme2.5_11188.1_g00002.1, Sme2.5_11189.1_g00002.1, Sme2.5_11196.1_g00001.1, Sme2.5_11201.1_g00001.1, Sme2.5_11204.1_g00002.1,
Sme2.5_11207.1_g00002.1, Sme2.5_11214.1_g00001.1, Sme2.5_11217.1_g00001.1, Sme2.5_11221.1_g00002.1, Sme2.5_11245.1_g00002.1, Sme2.5_11247.1_g00001.1, Sme2.5_11258.1_g00002.1, Sme2.5_11272.1_g00002.1, Sme2.5_11273.1_g00001.1, Sme2.5_11285.1_g00002.1, Sme2.5_11287.1_g00001.1, Sme2.5_11288.1_g00001.1, Sme2.5_11290.1_g00001.1, Sme2.5_11291.1_g00001.1, Sme2.5_11297.1_g00001.1, Sme2.5_11303.1_g00001.1, Sme2.5_11316.1_g00003.1, Sme2.5_11334.1_g00004.1, Sme2.5_11334.1_g00005.1, Sme2.5_11343.1_g00001.1, Sme2.5_11349.1_g00001.1, Sme2.5_11349.1_g00003.1, Sme2.5_11354.1_g00001.1, Sme2.5_11359.1_g00001.1, Sme2.5_11362.1_g00002.1,
Sme2.5_11362.1_g00003.1, Sme2.5_11373.1_g00002.1, Sme2.5_11376.1_g00001.1, Sme2.5_11380.1_g00001.1, Sme2.5_11383.1_g00001.1, Sme2.5_11384.1_g00002.1, Sme2.5_11385.1_g00001.1, Sme2.5_11391.1_g00001.1, Sme2.5_11392.1_g00002.1, Sme2.5_11399.1_g00003.1, Sme2.5_11403.1_g00002.1, Sme2.5_11416.1_g00004.1, Sme2.5_11420.1_g00002.1, Sme2.5_11421.1_g00001.1, Sme2.5_11421.1_g00002.1, Sme2.5_11437.1_g00002.1, Sme2.5_11441.1_g00003.1, Sme2.5_11445.1_g00002.1, Sme2.5_11450.1_g00003.1, Sme2.5_11465.1_g00001.1, Sme2.5_11465.1_g00002.1, Sme2.5_11466.1_g00001.1, Sme2.5_11468.1_g00002.1, Sme2.5_11475.1_g00002.1, Sme2.5_11479.1_g00002.1,
Sme2.5_11481.1_g00001.1, Sme2.5_11500.1_g00001.1, Sme2.5_11506.1_g00003.1, Sme2.5_11516.1_g00001.1, Sme2.5_11522.1_g00002.1, Sme2.5_11537.1_g00001.1, Sme2.5_11538.1_g00001.1, Sme2.5_11551.1_g00001.1, Sme2.5_11551.1_g00002.1, Sme2.5_11552.1_g00002.1, Sme2.5_11552.1_g00003.1, Sme2.5_11557.1_g00002.1, Sme2.5_11563.1_g00003.1, Sme2.5_11568.1_g00001.1, Sme2.5_11569.1_g00001.1, Sme2.5_11570.1_g00002.1, Sme2.5_11583.1_g00001.1, Sme2.5_11583.1_g00003.1, Sme2.5_11588.1_g00001.1, Sme2.5_11589.1_g00001.1, Sme2.5_11590.1_g00002.1, Sme2.5_11592.1_g00002.1, Sme2.5_11611.1_g00001.1, Sme2.5_11615.1_g00002.1, Sme2.5_11618.1_g00002.1,
Sme2.5_11620.1_g00003.1, Sme2.5_11624.1_g00002.1, Sme2.5_11628.1_g00003.1, Sme2.5_11628.1_g00004.1, Sme2.5_11634.1_g00001.1, Sme2.5_11638.1_g00001.1, Sme2.5_11639.1_g00001.1, Sme2.5_11646.1_g00001.1, Sme2.5_11652.1_g00002.1, Sme2.5_11655.1_g00002.1, Sme2.5_11661.1_g00001.1, Sme2.5_11666.1_g00002.1, Sme2.5_11706.1_g00001.1, Sme2.5_11716.1_g00001.1, Sme2.5_11731.1_g00002.1, Sme2.5_11732.1_g00001.1, Sme2.5_11740.1_g00001.1, Sme2.5_11740.1_g00004.1, Sme2.5_11744.1_g00002.1, Sme2.5_11748.1_g00003.1, Sme2.5_11753.1_g00001.1, Sme2.5_11762.1_g00001.1, Sme2.5_11777.1_g00002.1, Sme2.5_11806.1_g00001.1, Sme2.5_11811.1_g00002.1,
Sme2.5_11811.1_g00003.1, Sme2.5_11822.1_g00001.1, Sme2.5_11847.1_g00004.1, Sme2.5_11856.1_g00001.1, Sme2.5_11861.1_g00003.1, Sme2.5_11864.1_g00001.1, Sme2.5_11869.1_g00001.1, Sme2.5_11872.1_g00002.1, Sme2.5_11875.1_g00002.1, Sme2.5_11890.1_g00001.1, Sme2.5_11892.1_g00002.1, Sme2.5_11904.1_g00003.1, Sme2.5_11906.1_g00001.1, Sme2.5_11911.1_g00001.1, Sme2.5_11924.1_g00002.1, Sme2.5_11925.1_g00004.1, Sme2.5_11929.1_g00003.1, Sme2.5_11932.1_g00003.1, Sme2.5_11932.1_g00004.1, Sme2.5_11977.1_g00003.1, Sme2.5_11981.1_g00001.1, Sme2.5_11987.1_g00001.1, Sme2.5_11988.1_g00001.1, Sme2.5_11997.1_g00002.1, Sme2.5_12023.1_g00002.1,
Sme2.5_12030.1_g00002.1, Sme2.5_12033.1_g00002.1, Sme2.5_12039.1_g00001.1, Sme2.5_12057.1_g00001.1, Sme2.5_12061.1_g00001.1, Sme2.5_12077.1_g00002.1, Sme2.5_12084.1_g00001.1, Sme2.5_12091.1_g00002.1, Sme2.5_12096.1_g00002.1, Sme2.5_12101.1_g00001.1, Sme2.5_12101.1_g00002.1, Sme2.5_12112.1_g00001.1, Sme2.5_12113.1_g00003.1, Sme2.5_12162.1_g00001.1, Sme2.5_12176.1_g00001.1, Sme2.5_12183.1_g00002.1, Sme2.5_12190.1_g00002.1, Sme2.5_12211.1_g00001.1, Sme2.5_12216.1_g00002.1, Sme2.5_12224.1_g00001.1, Sme2.5_12229.1_g00001.1, Sme2.5_12232.1_g00002.1, Sme2.5_12254.1_g00007.1, Sme2.5_12268.1_g00001.1, Sme2.5_12284.1_g00001.1,
Sme2.5_12293.1_g00003.1, Sme2.5_12293.1_g00004.1, Sme2.5_12302.1_g00001.1, Sme2.5_12310.1_g00001.1, Sme2.5_12324.1_g00002.1, Sme2.5_12328.1_g00001.1, Sme2.5_12335.1_g00003.1, Sme2.5_12337.1_g00002.1, Sme2.5_12340.1_g00001.1, Sme2.5_12341.1_g00001.1, Sme2.5_12343.1_g00001.1, Sme2.5_12345.1_g00001.1, Sme2.5_12353.1_g00001.1, Sme2.5_12354.1_g00002.1, Sme2.5_12415.1_g00003.1, Sme2.5_12417.1_g00001.1, Sme2.5_12424.1_g00001.1, Sme2.5_12436.1_g00002.1, Sme2.5_12449.1_g00001.1, Sme2.5_12477.1_g00001.1, Sme2.5_12488.1_g00001.1, Sme2.5_12490.1_g00001.1, Sme2.5_12504.1_g00002.1, Sme2.5_12512.1_g00001.1, Sme2.5_12512.1_g00002.1,
Sme2.5_12522.1_g00001.1, Sme2.5_12530.1_g00001.1, Sme2.5_12530.1_g00002.1, Sme2.5_12531.1_g00003.1, Sme2.5_12537.1_g00001.1, Sme2.5_12548.1_g00002.1, Sme2.5_12583.1_g00003.1, Sme2.5_12610.1_g00001.1, Sme2.5_12626.1_g00002.1, Sme2.5_12635.1_g00002.1, Sme2.5_12637.1_g00001.1, Sme2.5_12638.1_g00002.1, Sme2.5_12648.1_g00003.1, Sme2.5_12667.1_g00002.1, Sme2.5_12667.1_g00003.1, Sme2.5_12667.1_g00006.1, Sme2.5_12668.1_g00002.1, Sme2.5_12671.1_g00003.1, Sme2.5_12693.1_g00001.1, Sme2.5_12699.1_g00004.1, Sme2.5_12707.1_g00001.1, Sme2.5_12710.1_g00001.1, Sme2.5_12717.1_g00001.1, Sme2.5_12727.1_g00001.1, Sme2.5_12727.1_g00002.1,
Sme2.5_12729.1_g00001.1, Sme2.5_12729.1_g00002.1, Sme2.5_12731.1_g00001.1, Sme2.5_12741.1_g00002.1, Sme2.5_12760.1_g00001.1, Sme2.5_12769.1_g00001.1, Sme2.5_12770.1_g00002.1, Sme2.5_12773.1_g00002.1, Sme2.5_12788.1_g00003.1, Sme2.5_12793.1_g00001.1, Sme2.5_12817.1_g00002.1, Sme2.5_12820.1_g00003.1, Sme2.5_12829.1_g00001.1, Sme2.5_12832.1_g00004.1, Sme2.5_12843.1_g00003.1, Sme2.5_12851.1_g00002.1, Sme2.5_12868.1_g00001.1, Sme2.5_12890.1_g00002.1, Sme2.5_12892.1_g00002.1, Sme2.5_12898.1_g00001.1, Sme2.5_12902.1_g00001.1, Sme2.5_12929.1_g00003.1, Sme2.5_12952.1_g00001.1, Sme2.5_12966.1_g00001.1, Sme2.5_12966.1_g00002.1,
Sme2.5_12972.1_g00001.1, Sme2.5_12972.1_g00002.1, Sme2.5_12972.1_g00003.1, Sme2.5_12977.1_g00001.1, Sme2.5_12993.1_g00001.1, Sme2.5_12995.1_g00001.1, Sme2.5_13034.1_g00003.1, Sme2.5_13044.1_g00001.1, Sme2.5_13067.1_g00001.1, Sme2.5_13125.1_g00002.1, Sme2.5_13126.1_g00001.1, Sme2.5_13126.1_g00005.1, Sme2.5_13132.1_g00002.1, Sme2.5_13140.1_g00001.1, Sme2.5_13141.1_g00001.1, Sme2.5_13143.1_g00001.1, Sme2.5_13161.1_g00001.1, Sme2.5_13172.1_g00001.1, Sme2.5_13179.1_g00001.1, Sme2.5_13181.1_g00002.1, Sme2.5_13184.1_g00003.1, Sme2.5_13194.1_g00003.1, Sme2.5_13195.1_g00001.1, Sme2.5_13199.1_g00002.1, Sme2.5_13201.1_g00001.1,
Sme2.5_13218.1_g00001.1, Sme2.5_13249.1_g00002.1, Sme2.5_13258.1_g00002.1, Sme2.5_13266.1_g00001.1, Sme2.5_13267.1_g00002.1, Sme2.5_13281.1_g00002.1, Sme2.5_13284.1_g00001.1, Sme2.5_13300.1_g00003.1, Sme2.5_13325.1_g00001.1, Sme2.5_13341.1_g00001.1, Sme2.5_13344.1_g00001.1, Sme2.5_13345.1_g00001.1, Sme2.5_13347.1_g00002.1, Sme2.5_13347.1_g00003.1, Sme2.5_13349.1_g00002.1, Sme2.5_13351.1_g00001.1, Sme2.5_13357.1_g00003.1, Sme2.5_13369.1_g00002.1, Sme2.5_13377.1_g00001.1, Sme2.5_13379.1_g00002.1, Sme2.5_13383.1_g00002.1, Sme2.5_13384.1_g00001.1, Sme2.5_13392.1_g00003.1, Sme2.5_13402.1_g00001.1, Sme2.5_13424.1_g00001.1,
Sme2.5_13432.1_g00001.1, Sme2.5_13437.1_g00002.1, Sme2.5_13444.1_g00001.1, Sme2.5_13455.1_g00002.1, Sme2.5_13457.1_g00002.1, Sme2.5_13479.1_g00001.1, Sme2.5_13483.1_g00001.1, Sme2.5_13496.1_g00001.1, Sme2.5_13507.1_g00002.1, Sme2.5_13510.1_g00001.1, Sme2.5_13511.1_g00001.1, Sme2.5_13527.1_g00001.1, Sme2.5_13534.1_g00001.1, Sme2.5_13539.1_g00003.1, Sme2.5_13549.1_g00002.1, Sme2.5_13556.1_g00001.1, Sme2.5_13556.1_g00002.1, Sme2.5_13567.1_g00001.1, Sme2.5_13570.1_g00003.1, Sme2.5_13582.1_g00002.1, Sme2.5_13587.1_g00002.1, Sme2.5_13591.1_g00002.1, Sme2.5_13594.1_g00002.1, Sme2.5_13594.1_g00003.1, Sme2.5_13599.1_g00002.1,
Sme2.5_13612.1_g00001.1, Sme2.5_13630.1_g00001.1, Sme2.5_13630.1_g00002.1, Sme2.5_13634.1_g00001.1, Sme2.5_13635.1_g00001.1, Sme2.5_13635.1_g00002.1, Sme2.5_13641.1_g00002.1, Sme2.5_13655.1_g00002.1, Sme2.5_13657.1_g00001.1, Sme2.5_13660.1_g00001.1, Sme2.5_13666.1_g00002.1, Sme2.5_13668.1_g00001.1, Sme2.5_13701.1_g00001.1, Sme2.5_13704.1_g00001.1, Sme2.5_13708.1_g00001.1, Sme2.5_13712.1_g00001.1, Sme2.5_13724.1_g00002.1, Sme2.5_13726.1_g00001.1, Sme2.5_13727.1_g00001.1, Sme2.5_13744.1_g00002.1, Sme2.5_13746.1_g00001.1, Sme2.5_13750.1_g00001.1, Sme2.5_13753.1_g00002.1, Sme2.5_13757.1_g00005.1, Sme2.5_13759.1_g00002.1,
Sme2.5_13770.1_g00001.1, Sme2.5_13774.1_g00001.1, Sme2.5_13776.1_g00001.1, Sme2.5_13792.1_g00001.1, Sme2.5_13792.1_g00002.1, Sme2.5_13794.1_g00001.1, Sme2.5_13798.1_g00001.1, Sme2.5_13802.1_g00001.1, Sme2.5_13802.1_g00003.1, Sme2.5_13809.1_g00002.1, Sme2.5_13831.1_g00001.1, Sme2.5_13837.1_g00001.1, Sme2.5_13880.1_g00001.1, Sme2.5_13885.1_g00001.1, Sme2.5_13888.1_g00001.1, Sme2.5_13896.1_g00003.1, Sme2.5_13915.1_g00001.1, Sme2.5_13923.1_g00002.1, Sme2.5_13943.1_g00001.1, Sme2.5_13978.1_g00001.1, Sme2.5_14016.1_g00001.1, Sme2.5_14041.1_g00002.1, Sme2.5_14062.1_g00002.1, Sme2.5_14075.1_g00003.1, Sme2.5_14076.1_g00001.1,
Sme2.5_14076.1_g00002.1, Sme2.5_14083.1_g00002.1, Sme2.5_14109.1_g00001.1, Sme2.5_14116.1_g00002.1, Sme2.5_14137.1_g00003.1, Sme2.5_14137.1_g00004.1, Sme2.5_14137.1_g00005.1, Sme2.5_14156.1_g00001.1, Sme2.5_14169.1_g00001.1, Sme2.5_14190.1_g00001.1, Sme2.5_14199.1_g00001.1, Sme2.5_14213.1_g00001.1, Sme2.5_14228.1_g00001.1, Sme2.5_14230.1_g00001.1, Sme2.5_14253.1_g00002.1, Sme2.5_14257.1_g00001.1, Sme2.5_14278.1_g00001.1, Sme2.5_14282.1_g00001.1, Sme2.5_14288.1_g00001.1, Sme2.5_14288.1_g00002.1, Sme2.5_14292.1_g00002.1, Sme2.5_14294.1_g00001.1, Sme2.5_14315.1_g00001.1, Sme2.5_14317.1_g00001.1, Sme2.5_14321.1_g00001.1,
Sme2.5_14327.1_g00002.1, Sme2.5_14327.1_g00003.1, Sme2.5_14341.1_g00003.1, Sme2.5_14348.1_g00002.1, Sme2.5_14355.1_g00001.1, Sme2.5_14361.1_g00003.1, Sme2.5_14361.1_g00005.1, Sme2.5_14363.1_g00002.1, Sme2.5_14364.1_g00001.1, Sme2.5_14367.1_g00001.1, Sme2.5_14368.1_g00002.1, Sme2.5_14390.1_g00001.1, Sme2.5_14393.1_g00002.1, Sme2.5_14404.1_g00002.1, Sme2.5_14414.1_g00002.1, Sme2.5_14420.1_g00010.1, Sme2.5_14436.1_g00002.1, Sme2.5_14442.1_g00001.1, Sme2.5_14456.1_g00002.1, Sme2.5_14482.1_g00003.1, Sme2.5_14487.1_g00002.1, Sme2.5_14501.1_g00001.1, Sme2.5_14501.1_g00002.1, Sme2.5_14514.1_g00001.1, Sme2.5_14516.1_g00002.1,
Sme2.5_14537.1_g00001.1, Sme2.5_14540.1_g00002.1, Sme2.5_14547.1_g00002.1, Sme2.5_14551.1_g00001.1, Sme2.5_14551.1_g00002.1, Sme2.5_14591.1_g00001.1, Sme2.5_14598.1_g00001.1, Sme2.5_14603.1_g00003.1, Sme2.5_14653.1_g00001.1, Sme2.5_14669.1_g00001.1, Sme2.5_14680.1_g00001.1, Sme2.5_14695.1_g00001.1, Sme2.5_14702.1_g00001.1, Sme2.5_14702.1_g00002.1, Sme2.5_14706.1_g00001.1, Sme2.5_14723.1_g00001.1, Sme2.5_14738.1_g00002.1, Sme2.5_14742.1_g00003.1, Sme2.5_14763.1_g00001.1, Sme2.5_14763.1_g00002.1, Sme2.5_14792.1_g00001.1, Sme2.5_14796.1_g00002.1, Sme2.5_14806.1_g00004.1, Sme2.5_14818.1_g00001.1, Sme2.5_14819.1_g00001.1,
Sme2.5_14822.1_g00002.1, Sme2.5_14841.1_g00001.1, Sme2.5_14857.1_g00001.1, Sme2.5_14875.1_g00001.1, Sme2.5_14901.1_g00003.1, Sme2.5_14906.1_g00002.1, Sme2.5_14919.1_g00002.1, Sme2.5_14980.1_g00004.1, Sme2.5_14981.1_g00001.1, Sme2.5_14984.1_g00002.1, Sme2.5_14991.1_g00003.1, Sme2.5_15015.1_g00001.1, Sme2.5_15021.1_g00001.1, Sme2.5_15024.1_g00002.1, Sme2.5_15036.1_g00001.1, Sme2.5_15047.1_g00003.1, Sme2.5_15054.1_g00001.1, Sme2.5_15058.1_g00001.1, Sme2.5_15066.1_g00001.1, Sme2.5_15067.1_g00002.1, Sme2.5_15075.1_g00001.1, Sme2.5_15096.1_g00002.1, Sme2.5_15120.1_g00001.1, Sme2.5_15128.1_g00001.1, Sme2.5_15140.1_g00001.1,
Sme2.5_15154.1_g00002.1, Sme2.5_15165.1_g00002.1, Sme2.5_15165.1_g00003.1, Sme2.5_15198.1_g00002.1, Sme2.5_15201.1_g00001.1, Sme2.5_15219.1_g00001.1, Sme2.5_15234.1_g00003.1, Sme2.5_15302.1_g00001.1, Sme2.5_15331.1_g00001.1, Sme2.5_15340.1_g00001.1, Sme2.5_15362.1_g00001.1, Sme2.5_15405.1_g00001.1, Sme2.5_15445.1_g00001.1, Sme2.5_15461.1_g00002.1, Sme2.5_15470.1_g00001.1, Sme2.5_15486.1_g00001.1, Sme2.5_15497.1_g00001.1, Sme2.5_15499.1_g00001.1, Sme2.5_15542.1_g00001.1, Sme2.5_15548.1_g00004.1, Sme2.5_15549.1_g00001.1, Sme2.5_15558.1_g00001.1, Sme2.5_15575.1_g00001.1, Sme2.5_15575.1_g00002.1, Sme2.5_15581.1_g00002.1,
Sme2.5_15608.1_g00001.1, Sme2.5_15624.1_g00002.1, Sme2.5_15670.1_g00001.1, Sme2.5_15670.1_g00002.1, Sme2.5_15703.1_g00001.1, Sme2.5_15713.1_g00002.1, Sme2.5_15722.1_g00001.1, Sme2.5_15766.1_g00001.1, Sme2.5_15768.1_g00001.1, Sme2.5_15790.1_g00001.1, Sme2.5_15811.1_g00001.1, Sme2.5_15816.1_g00002.1, Sme2.5_15847.1_g00003.1, Sme2.5_15854.1_g00001.1, Sme2.5_15857.1_g00001.1, Sme2.5_15860.1_g00001.1, Sme2.5_15881.1_g00001.1, Sme2.5_15913.1_g00001.1, Sme2.5_15954.1_g00002.1, Sme2.5_15979.1_g00001.1, Sme2.5_15979.1_g00003.1, Sme2.5_15991.1_g00001.1, Sme2.5_15994.1_g00003.1, Sme2.5_16000.1_g00002.1, Sme2.5_16020.1_g00001.1,
Sme2.5_16036.1_g00001.1, Sme2.5_16080.1_g00002.1, Sme2.5_16129.1_g00001.1, Sme2.5_16133.1_g00001.1, Sme2.5_16133.1_g00002.1, Sme2.5_16153.1_g00002.1, Sme2.5_16158.1_g00001.1, Sme2.5_16191.1_g00001.1, Sme2.5_16192.1_g00001.1, Sme2.5_16201.1_g00001.1, Sme2.5_16228.1_g00001.1, Sme2.5_16243.1_g00002.1, Sme2.5_16258.1_g00001.1, Sme2.5_16285.1_g00001.1, Sme2.5_16288.1_g00001.1, Sme2.5_16298.1_g00001.1, Sme2.5_16299.1_g00002.1, Sme2.5_16310.1_g00001.1, Sme2.5_16353.1_g00002.1, Sme2.5_16363.1_g00002.1, Sme2.5_16368.1_g00001.1, Sme2.5_16386.1_g00001.1, Sme2.5_16402.1_g00003.1, Sme2.5_16415.1_g00002.1, Sme2.5_16415.1_g00003.1,
Sme2.5_16420.1_g00001.1, Sme2.5_16445.1_g00001.1, Sme2.5_16474.1_g00001.1, Sme2.5_16475.1_g00001.1, Sme2.5_16480.1_g00002.1, Sme2.5_16487.1_g00002.1, Sme2.5_16495.1_g00002.1, Sme2.5_16524.1_g00001.1, Sme2.5_16542.1_g00001.1, Sme2.5_16559.1_g00001.1, Sme2.5_16645.1_g00001.1, Sme2.5_16663.1_g00001.1, Sme2.5_16672.1_g00001.1, Sme2.5_16720.1_g00002.1, Sme2.5_16725.1_g00001.1, Sme2.5_16734.1_g00002.1, Sme2.5_16748.1_g00002.1, Sme2.5_16749.1_g00001.1, Sme2.5_16757.1_g00001.1, Sme2.5_16763.1_g00001.1, Sme2.5_16784.1_g00001.1, Sme2.5_16788.1_g00002.1, Sme2.5_16797.1_g00001.1, Sme2.5_16812.1_g00001.1, Sme2.5_16813.1_g00003.1,
Sme2.5_16892.1_g00001.1, Sme2.5_16896.1_g00001.1, Sme2.5_16949.1_g00001.1, Sme2.5_16968.1_g00001.1, Sme2.5_16971.1_g00002.1, Sme2.5_16973.1_g00001.1, Sme2.5_16977.1_g00002.1, Sme2.5_17012.1_g00001.1, Sme2.5_17027.1_g00002.1, Sme2.5_17045.1_g00001.1, Sme2.5_17048.1_g00001.1, Sme2.5_17092.1_g00001.1, Sme2.5_17120.1_g00001.1, Sme2.5_17122.1_g00001.1, Sme2.5_17139.1_g00001.1, Sme2.5_17151.1_g00002.1, Sme2.5_17157.1_g00002.1, Sme2.5_17192.1_g00002.1, Sme2.5_17214.1_g00001.1, Sme2.5_17238.1_g00004.1, Sme2.5_17271.1_g00001.1, Sme2.5_17334.1_g00001.1, Sme2.5_17338.1_g00001.1, Sme2.5_17368.1_g00002.1, Sme2.5_17414.1_g00001.1,
Sme2.5_17424.1_g00001.1, Sme2.5_17441.1_g00001.1, Sme2.5_17469.1_g00001.1, Sme2.5_17481.1_g00001.1, Sme2.5_17506.1_g00002.1, Sme2.5_17517.1_g00001.1, Sme2.5_17562.1_g00001.1, Sme2.5_17588.1_g00001.1, Sme2.5_17616.1_g00001.1, Sme2.5_17632.1_g00001.1, Sme2.5_17641.1_g00001.1, Sme2.5_17652.1_g00002.1, Sme2.5_17655.1_g00001.1, Sme2.5_17656.1_g00001.1, Sme2.5_17710.1_g00001.1, Sme2.5_17720.1_g00001.1, Sme2.5_17723.1_g00001.1, Sme2.5_17732.1_g00001.1, Sme2.5_17779.1_g00001.1, Sme2.5_17802.1_g00002.1, Sme2.5_17822.1_g00001.1, Sme2.5_17872.1_g00001.1, Sme2.5_17893.1_g00001.1, Sme2.5_17932.1_g00001.1, Sme2.5_17966.1_g00002.1,
Sme2.5_17985.1_g00001.1, Sme2.5_17991.1_g00001.1, Sme2.5_18012.1_g00002.1, Sme2.5_18013.1_g00002.1, Sme2.5_18014.1_g00001.1, Sme2.5_18027.1_g00001.1, Sme2.5_18036.1_g00001.1, Sme2.5_18037.1_g00002.1, Sme2.5_18042.1_g00001.1, Sme2.5_18051.1_g00001.1, Sme2.5_18064.1_g00001.1, Sme2.5_18143.1_g00001.1, Sme2.5_18144.1_g00001.1, Sme2.5_18144.1_g00002.1, Sme2.5_18153.1_g00001.1, Sme2.5_18154.1_g00002.1, Sme2.5_18216.1_g00001.1, Sme2.5_18293.1_g00001.1, Sme2.5_18297.1_g00001.1, Sme2.5_18374.1_g00001.1, Sme2.5_18393.1_g00001.1, Sme2.5_18401.1_g00001.1, Sme2.5_18406.1_g00001.1, Sme2.5_18548.1_g00001.1, Sme2.5_18558.1_g00001.1,
Sme2.5_18618.1_g00001.1, Sme2.5_18631.1_g00002.1, Sme2.5_18674.1_g00001.1, Sme2.5_18679.1_g00001.1, Sme2.5_18721.1_g00002.1, Sme2.5_18732.1_g00001.1, Sme2.5_18752.1_g00001.1, Sme2.5_18754.1_g00002.1, Sme2.5_18765.1_g00001.1, Sme2.5_18829.1_g00003.1, Sme2.5_18834.1_g00001.1, Sme2.5_18841.1_g00001.1, Sme2.5_18868.1_g00001.1, Sme2.5_18871.1_g00001.1, Sme2.5_18875.1_g00001.1, Sme2.5_18884.1_g00001.1, Sme2.5_18887.1_g00001.1, Sme2.5_18965.1_g00002.1, Sme2.5_19013.1_g00001.1, Sme2.5_19025.1_g00001.1, Sme2.5_19038.1_g00001.1, Sme2.5_19185.1_g00001.1, Sme2.5_19202.1_g00001.1, Sme2.5_19248.1_g00001.1, Sme2.5_19278.1_g00001.1,
Sme2.5_19348.1_g00001.1, Sme2.5_19354.1_g00002.1, Sme2.5_19387.1_g00001.1, Sme2.5_19392.1_g00001.1, Sme2.5_19524.1_g00002.1, Sme2.5_19547.1_g00001.1, Sme2.5_19589.1_g00002.1, Sme2.5_19739.1_g00002.1, Sme2.5_19755.1_g00002.1, Sme2.5_19796.1_g00002.1, Sme2.5_19808.1_g00001.1, Sme2.5_19834.1_g00001.1, Sme2.5_19858.1_g00001.1, Sme2.5_19901.1_g00001.1, Sme2.5_19942.1_g00001.1, Sme2.5_20015.1_g00001.1, Sme2.5_20114.1_g00001.1, Sme2.5_20142.1_g00001.1, Sme2.5_20258.1_g00001.1, Sme2.5_20341.1_g00001.1, Sme2.5_20362.1_g00001.1, Sme2.5_20371.1_g00001.1, Sme2.5_20384.1_g00001.1, Sme2.5_20407.1_g00001.1, Sme2.5_20416.1_g00001.1,
Sme2.5_20518.1_g00001.1, Sme2.5_20548.1_g00001.1, Sme2.5_20551.1_g00002.1, Sme2.5_20623.1_g00001.1, Sme2.5_20631.1_g00002.1, Sme2.5_20716.1_g00001.1, Sme2.5_20787.1_g00001.1, Sme2.5_20858.1_g00002.1, Sme2.5_20863.1_g00001.1, Sme2.5_20882.1_g00001.1, Sme2.5_20907.1_g00001.1, Sme2.5_20914.1_g00001.1, Sme2.5_20918.1_g00001.1, Sme2.5_20931.1_g00001.1, Sme2.5_20941.1_g00001.1, Sme2.5_20958.1_g00001.1, Sme2.5_20979.1_g00001.1, Sme2.5_21088.1_g00001.1, Sme2.5_21092.1_g00002.1, Sme2.5_21132.1_g00001.1, Sme2.5_21236.1_g00001.1, Sme2.5_21255.1_g00001.1, Sme2.5_21266.1_g00001.1, Sme2.5_21351.1_g00001.1, Sme2.5_21386.1_g00001.1,
Sme2.5_21438.1_g00001.1, Sme2.5_21497.1_g00002.1, Sme2.5_21525.1_g00001.1, Sme2.5_21566.1_g00001.1, Sme2.5_21622.1_g00002.1, Sme2.5_21666.1_g00001.1, Sme2.5_21731.1_g00001.1, Sme2.5_21747.1_g00001.1, Sme2.5_21897.1_g00001.1, Sme2.5_21906.1_g00002.1, Sme2.5_21963.1_g00001.1, Sme2.5_22122.1_g00001.1, Sme2.5_22188.1_g00001.1, Sme2.5_22199.1_g00001.1, Sme2.5_22227.1_g00002.1, Sme2.5_22239.1_g00001.1, Sme2.5_22291.1_g00001.1, Sme2.5_22376.1_g00002.1, Sme2.5_22376.1_g00003.1, Sme2.5_22466.1_g00002.1, Sme2.5_22685.1_g00001.1, Sme2.5_22915.1_g00001.1, Sme2.5_22948.1_g00001.1, Sme2.5_22985.1_g00001.1, Sme2.5_23016.1_g00001.1,
Sme2.5_23065.1_g00001.1, Sme2.5_23117.1_g00001.1, Sme2.5_23342.1_g00001.1, Sme2.5_23344.1_g00001.1, Sme2.5_23345.1_g00001.1, Sme2.5_23577.1_g00001.1, Sme2.5_23611.1_g00001.1, Sme2.5_23631.1_g00001.1, Sme2.5_23631.1_g00002.1, Sme2.5_23721.1_g00001.1, Sme2.5_23749.1_g00001.1, Sme2.5_24142.1_g00001.1, Sme2.5_24156.1_g00001.1, Sme2.5_24171.1_g00001.1, Sme2.5_24226.1_g00001.1, Sme2.5_24268.1_g00001.1, Sme2.5_24340.1_g00001.1, Sme2.5_24352.1_g00001.1, Sme2.5_24414.1_g00001.1, Sme2.5_24483.1_g00001.1, Sme2.5_24612.1_g00001.1, Sme2.5_24618.1_g00001.1, Sme2.5_24644.1_g00001.1, Sme2.5_24664.1_g00001.1, Sme2.5_24672.1_g00001.1,
Sme2.5_24675.1_g00001.1, Sme2.5_24772.1_g00001.1, Sme2.5_24797.1_g00002.1, Sme2.5_24963.1_g00001.1, Sme2.5_25043.1_g00001.1, Sme2.5_25056.1_g00001.1, Sme2.5_25075.1_g00001.1, Sme2.5_25109.1_g00001.1, Sme2.5_25116.1_g00001.1, Sme2.5_25479.1_g00001.1, Sme2.5_25501.1_g00001.1, Sme2.5_25522.1_g00001.1, Sme2.5_25659.1_g00001.1, Sme2.5_25713.1_g00001.1, Sme2.5_25781.1_g00001.1, Sme2.5_25813.1_g00002.1, Sme2.5_25869.1_g00001.1, Sme2.5_25962.1_g00001.1, Sme2.5_26044.1_g00001.1, Sme2.5_26051.1_g00001.1, Sme2.5_26137.1_g00001.1, Sme2.5_26336.1_g00001.1, Sme2.5_26399.1_g00001.1, Sme2.5_26540.1_g00001.1, Sme2.5_26715.1_g00001.1,
Sme2.5_26911.1_g00001.1, Sme2.5_27027.1_g00001.1, Sme2.5_27027.1_g00002.1, Sme2.5_27044.1_g00001.1, Sme2.5_27134.1_g00001.1, Sme2.5_27537.1_g00001.1, Sme2.5_27559.1_g00001.1, Sme2.5_27596.1_g00001.1, Sme2.5_27596.1_g00002.1, Sme2.5_27638.1_g00002.1, Sme2.5_27806.1_g00001.1, Sme2.5_28003.1_g00001.1, Sme2.5_28023.1_g00001.1, Sme2.5_28093.1_g00001.1, Sme2.5_28526.1_g00002.1, Sme2.5_28658.1_g00001.1, Sme2.5_28714.1_g00001.1, Sme2.5_28860.1_g00001.1, Sme2.5_28996.1_g00001.1, Sme2.5_29011.1_g00001.1, Sme2.5_29043.1_g00001.1, Sme2.5_29161.1_g00001.1, Sme2.5_29420.1_g00001.1, Sme2.5_29484.1_g00001.1, Sme2.5_29556.1_g00001.1,
Sme2.5_29558.1_g00001.1, Sme2.5_29758.1_g00001.1, Sme2.5_29955.1_g00001.1, Sme2.5_30038.1_g00002.1, Sme2.5_30068.1_g00001.1, Sme2.5_30123.1_g00001.1, Sme2.5_30161.1_g00001.1, Sme2.5_30162.1_g00001.1, Sme2.5_30178.1_g00001.1, Sme2.5_30191.1_g00001.1, Sme2.5_30256.1_g00001.1, Sme2.5_30398.1_g00001.1, Sme2.5_30505.1_g00001.1, Sme2.5_31046.1_g00001.1, Sme2.5_31090.1_g00001.1, Sme2.5_31497.1_g00001.1
